Glyoxylate and dicarboxylate metabolism - Halorubrum xinjiangense MBLA0028
KEGG pathway hxj00630
Organism: Halorubrum xinjiangense MBLA0028
Genes are placed on KEGG's reference pathway by orthology. The organism may not use every step.
Only part of this genome's gene assignments is listed here.
Class: Metabolism > Carbohydrate metabolism

Reactions:
* Glyoxylate + L-Glutamate => 2-Oxoglutarate + Glycine. Glycine + 2-Oxoglutarate <=> Glyoxylate + L-Glutamate (R00372, EC 2.6.1.44). Catalysed by alanine-glyoxylate transaminase / serine-glyoxylate transaminase / serine-pyruvate transaminase: ACOZ35_03110.
* Glyoxylate => Glycine. L-Alanine + Glyoxylate <=> Pyruvate + Glycine (R00369, EC 2.6.1.44). Catalysed by alanine-glyoxylate transaminase / serine-glyoxylate transaminase / serine-pyruvate transaminase: ACOZ35_03110.
* L-Serine + Glyoxylate <=> Hydroxypyruvate + Glycine (R00588, EC 2.6.1.45). Catalysed by alanine-glyoxylate transaminase / serine-glyoxylate transaminase / serine-pyruvate transaminase: ACOZ35_03110.
* Glycine => Ammonia. Glycine + Tetrahydrofolate + NAD+ <=> 5,10-Methylenetetrahydrofolate + Ammonia + CO2 + NADH + H+ (R01221, EC 1.4.1.27). Catalysed by dihydrolipoyl dehydrogenase: lpdA (ACOZ35_12795).
